# Araip.0JY6V targets

Organism: Arachis ipaensis
Source: PlantRegMap
Method: promoter scan with the factor's binding motif, no further support

Genes with the motif in their promoter (784):
Araip.090I5, Araip.UQ6JK, Araip.TS7A5, Araip.U2VM6, Araip.C4XV9, Araip.0BL53, Araip.4H6RM, Araip.UZ8T0, Araip.E3451, Araip.A0SPQ, Araip.7QC0C, Araip.7K2XW, Araip.A9ZL2, Araip.51F0M, Araip.4X1DQ, Araip.9EY2A, Araip.8DG38, Araip.HQE2H, Araip.L5ERK, Araip.5YY4M, Araip.0FP44, Araip.Z8HHK, Araip.3AC4F, Araip.U28CK, Araip.009SU,
Araip.1VF25, Araip.RV3KN, Araip.NC9JY, Araip.0W0BL, Araip.F87BT, Araip.09GEF, Araip.5E8MB, Araip.D2CP3, Araip.M83DH, Araip.MH708, Araip.140E4, Araip.3JA1I, Araip.3F9PG, Araip.H68NF, Araip.J736G, Araip.DIK77, Araip.Q2WID, Araip.A9SJA, Araip.S3PYH, Araip.TM1QI, Araip.W5T0H, Araip.B3TYP, Araip.W6S6X, Araip.WG31Z, Araip.H3M9H,
Araip.Y9XZZ, Araip.E45WM, Araip.HNL72, Araip.G022K, Araip.L2VKJ, Araip.3V5MT, Araip.7922C, Araip.M1ETM, Araip.20RV3, Araip.CF28G, Araip.2JV09, Araip.8AC2X, Araip.J57WK, Araip.IE9MU, Araip.VR25L, Araip.X6VR9, Araip.L7E6C, Araip.VKB3S, Araip.M3JCQ, Araip.51M35, Araip.56PXP, Araip.PAQ5T, Araip.G249Z, Araip.FTC3K, Araip.Y6BZ1,
Araip.I5Q0C, Araip.R66H9, Araip.SK7Q2, Araip.C2ENG, Araip.9ZC2Y, Araip.S34R7, Araip.KEH9S, Araip.2I6XD, Araip.ZNB8V, Araip.MZ34X, Araip.IHM6Q, Araip.BJ28Z, Araip.E6SFL, Araip.P3R2E, Araip.ZQP83, Araip.0JB6H, Araip.DK6KG, Araip.BU7UI, Araip.EX5CS, Araip.F6SJN, Araip.9KX1N, Araip.8AS8B, Araip.VZ71W, Araip.EW35C, Araip.UR3AF,
Araip.WEQ9Q, Araip.XV9TC, Araip.142SS, Araip.P62WH, Araip.0IV6L, Araip.537DB, Araip.6A1KR, Araip.1UX13, Araip.66UUH, Araip.T8YJB, Araip.V4JL2, Araip.VWS8G, Araip.YU6EE, Araip.9Z2FL, Araip.K14MD, Araip.YE9C6, Araip.A0U1P, Araip.J5AML, Araip.D1TRK, Araip.C26DA, Araip.A6F54, Araip.ESE37, Araip.UV2S1, Araip.Z00HM, Araip.R8SCL,
Araip.L59UX, Araip.UA932, Araip.483VK, Araip.XW60B, Araip.T0JCM, Araip.8Y85E, Araip.E8VSS, Araip.5GK91, Araip.4GT1S, Araip.5J3ET, Araip.M7BCB, Araip.893WA, Araip.5H60K, Araip.V7DHK, Araip.ZQ4WS, Araip.K6VWA, Araip.829YS, Araip.ZWG5Y, Araip.UM1IP, Araip.WYM3Y, Araip.BCB3P, Araip.GN1S2, Araip.FD86Q, Araip.YGC74, Araip.I9ZSB,
Araip.PX400, Araip.0B08D, Araip.3V1RA, Araip.TX4H4, Araip.U291S, Araip.GTG8K, Araip.JNA2K, Araip.PSY67, Araip.ZN2ML, Araip.D8541, Araip.L5R5Y, Araip.K56RN, Araip.L9Z7W, Araip.RCX2B, Araip.94W62, Araip.KH5PP, Araip.A5QBM, Araip.C109S, Araip.2U4MN, Araip.Y0NSI, Araip.BW3PB, Araip.17G6F, Araip.B847U, Araip.Y68AR, Araip.9R6CL,
Araip.J87U8, Araip.WT04J, Araip.470KF, Araip.PX6UV, Araip.YGJ1S, Araip.E2TZ6, Araip.BS8H7, Araip.B3F5F, Araip.5W8ET, Araip.494RG, Araip.J209A, Araip.C7RCE, Araip.F9G27, Araip.W5XYQ, Araip.18UI4, Araip.AL4G5, Araip.F4M98, Araip.2H9N2, Araip.K9N8D, Araip.4L6TT, Araip.GY8MM, Araip.JY9EE, Araip.D6MF0, Araip.NTD4F, Araip.KS7JY,
Araip.967ST, Araip.EA18D, Araip.NG6WE, Araip.V3Q8Q, Araip.363MJ, Araip.ZT3DC, Araip.9D7FV, Araip.IN008, Araip.S1VT2, Araip.2EF8E, Araip.KY2XW, Araip.QUX0P, Araip.B118X, Araip.Z1IJI, Araip.39LYE, Araip.TAJ62, Araip.ZP3NK, Araip.MDG2Y, Araip.BFR2E, Araip.S2DR4, Araip.0S6VM, Araip.QQI9J, Araip.15A3P, Araip.TA9E2, Araip.YX41Q,
Araip.YT4TB, Araip.C2LER, Araip.KWC9T, Araip.Q1XT0, Araip.UVF95, Araip.T74VP, Araip.I1DI3, Araip.N519S, Araip.UK3NI, Araip.UPW51, Araip.54A6N, Araip.ISL4U, Araip.S56XA, Araip.BLQ3W, Araip.EZ6CJ, Araip.CDM9V, Araip.G26F0, Araip.SID2L, Araip.J456C, Araip.UJ652, Araip.Z142E, Araip.2JM6B, Araip.EB969, Araip.YQW33, Araip.M0N20,
Araip.17A54, Araip.K8YR1, Araip.XFW1X, Araip.80TI6, Araip.KMY1I, Araip.1TV32, Araip.I5TUP, Araip.3XA8B, Araip.VC1PN, Araip.XZY3F, Araip.16X0V, Araip.0JA9V, Araip.V9RCS, Araip.PBB5E, Araip.BQZ78, Araip.DW4Q4, Araip.WK203, Araip.F75FF, Araip.AXS1W, Araip.KXH1R, Araip.6IR4X, Araip.L65BA, Araip.QPV9T, Araip.EH0GN, Araip.U4XHQ,
Araip.P67F1, Araip.Q659J, Araip.Z7CRI, Araip.YZL8Q, Araip.U61TZ, Araip.UHC90, Araip.YT3ZB, Araip.YLP7A, Araip.A1KWI, Araip.DXB8W, Araip.HNN75, Araip.5VP72, Araip.H17R1, Araip.19YRX, Araip.SF964, Araip.YUL12, Araip.5K3MR, Araip.CF7A6, Araip.5B8UQ, Araip.SXJ2M, Araip.C8DTK, Araip.0D6IJ, Araip.05GPN, Araip.AY0E9, Araip.KF033,
Araip.C57SI, Araip.MT4QW, Araip.SA9QL, Araip.WA0H8, Araip.S3FBK, Araip.M6QFD, Araip.81LC6, Araip.2N7ZX, Araip.I3K8J, Araip.5F043, Araip.9D7BL, Araip.L30XI, Araip.XS9S4, Araip.VZ3WQ, Araip.S11GW, Araip.VF1RJ, Araip.M4KUW, Araip.73E4Y, Araip.HYG7Z, Araip.35BLU, Araip.QF6DW, Araip.FN28D, Araip.7I2JX, Araip.ZRN6A, Araip.65EFR,
Araip.28CQG, Araip.V8B1U, Araip.WW4VY, Araip.KRE4F, Araip.9RV2Z, Araip.XH3SH, Araip.1WD2C, Araip.VBU78, Araip.KXH96, Araip.CW9M8, Araip.3LV81, Araip.Q15HN, Araip.FAS74, Araip.J8KA7, Araip.B0CIN, Araip.05R1K, Araip.585WZ, Araip.B24BJ, Araip.U0QE9, Araip.HSV9Y, Araip.UA005, Araip.V6GGV, Araip.J9FJT, Araip.KG47K, Araip.2B8AE,
Araip.T6EEB, Araip.VWZ2K, Araip.U490I, Araip.UZ2QA, Araip.VN0JI, Araip.B37W0, Araip.YZ3J1, Araip.FUG1X, Araip.73UW5, Araip.NU2VC, Araip.9ZY4G, Araip.3U0AJ, Araip.WHY56, Araip.1Z4RP, Araip.PC00G, Araip.KVV1P, Araip.JF1TN, Araip.XI6KH, Araip.QNG0T, Araip.1IV2T, Araip.GD40H, Araip.1AE0Q, Araip.86F6R, Araip.4YG6Z, Araip.BET6I,
Araip.N7CYE, Araip.B9XI4, Araip.E2W3H, Araip.M2BS1, Araip.C4VS6, Araip.4R61W, Araip.88RLI, Araip.MWF2H, Araip.DG2YH, Araip.E9D5A, Araip.L6JBQ, Araip.USD90, Araip.M80JR, Araip.MGD1L, Araip.8F6MX, Araip.0WR7D, Araip.90V1Z, Araip.8K0NN, Araip.VN620, Araip.ZQ3Q0, Araip.T3L7M, Araip.FJ5WG, Araip.E9NVA, Araip.7C03S, Araip.R0QS3,
Araip.B9RM0, Araip.3Z393, Araip.NH8ZA, Araip.JQ4PF, Araip.SSC6K, Araip.GJ7LV, Araip.76LR9, Araip.37KVD, Araip.WU7KL, Araip.BZS09, Araip.4DF6D, Araip.29533, Araip.DR3UJ, Araip.Y346W, Araip.IB3M3, Araip.8IT15, Araip.UUZ6A, Araip.77JQZ, Araip.P8RUH, Araip.S5WT5, Araip.RN8L0, Araip.PS258, Araip.CD8TF, Araip.4H0IN, Araip.L988R,
Araip.BY20P, Araip.HH4UQ, Araip.NM4ED, Araip.PVV4Q, Araip.Z1NZM, Araip.DYR9N, Araip.82PF2, Araip.1U8MS, Araip.2B1MH, Araip.6X9YI, Araip.D1A27, Araip.543YB, Araip.A1DLA, Araip.VH7YZ, Araip.421UU, Araip.4XY15, Araip.X4XUI, Araip.AFJ5V, Araip.V0BSS, Araip.UMC7Z, Araip.08U0H, Araip.37QVX, Araip.0LB0Z, Araip.TL0PL, Araip.L2L5B,
Araip.A05V1, Araip.A9GQY, Araip.EN04G, Araip.5450Y, Araip.9ET6N, Araip.I12ZR, Araip.116UB, Araip.7222R, Araip.XY0Z1, Araip.JW9NE, Araip.D8P3R, Araip.RZ4YD, Araip.G5G6P, Araip.YJ0C7, Araip.RW6GJ, Araip.A3Y00, Araip.KUK7L, Araip.H3X6D, Araip.R14DN, Araip.PZ4B1, Araip.8R7CF, Araip.BZ40J, Araip.B8YL1, Araip.P2S3T, Araip.L4G8E,
Araip.8TA01, Araip.A8CV7, Araip.FUR2B, Araip.167MA, Araip.VB58R, Araip.F79W8, Araip.D1NLX, Araip.9D9GU, Araip.MS2G4, Araip.A58GB, Araip.8IF0M, Araip.NF7DG, Araip.LXM1N, Araip.P4E2D, Araip.5L26Y, Araip.Y3ZQS, Araip.J67VV, Araip.8XI0C, Araip.TRT2Z, Araip.EVS5T, Araip.N6N7A, Araip.DH4P5, Araip.0X4NL, Araip.48IE3, Araip.TV0MF,
Araip.EU94M, Araip.1DZ1Z, Araip.8E0NS, Araip.46LQV, Araip.8X9EN, Araip.63F23, Araip.CG626, Araip.YCM5U, Araip.G4DKZ, Araip.7M56I, Araip.U016V, Araip.8FX6X, Araip.T4YKQ, Araip.13CKZ, Araip.Z6VNH, Araip.W3I0N, Araip.PLA9S, Araip.WP97D, Araip.VS68P, Araip.B1ALG, Araip.JZ4TV, Araip.K89N8, Araip.L28UC, Araip.EBX1A, Araip.817H3,
Araip.SHF9D, Araip.RV6IE, Araip.F7SCR, Araip.CQ0AT, Araip.R4D9J, Araip.VD9Z2, Araip.ANU1V, Araip.D8MQT, Araip.C571L, Araip.6X7DN, Araip.9WM3A, Araip.K56H2, Araip.N5RLH, Araip.M2WEW, Araip.HH5TH, Araip.70DDH, Araip.C6S7T, Araip.71E8A, Araip.UB71V, Araip.NA1KX, Araip.R3FZF, Araip.77TGS, Araip.LVU6W, Araip.X8SHM, Araip.5BD6C,
Araip.YME1C, Araip.4J6FI, Araip.99Z5P, Araip.I0N9K, Araip.HY0D1, Araip.L2SP3, Araip.H8W0A, Araip.023SU, Araip.KVK5Q, Araip.7WE2H, Araip.1IH2T, Araip.PF9BE, Araip.1RD38, Araip.Y7D1W, Araip.DK7U4, Araip.WH6X9, Araip.WK9NF, Araip.XK17I, Araip.WXV0Z, Araip.NYM3I, Araip.DM4DE, Araip.UVM3C, Araip.0VJ94, Araip.ZJW3N, Araip.52J1B,
Araip.FUR62, Araip.9WV22, Araip.A74FX, Araip.K5E9Q, Araip.CXK95, Araip.JRD6J, Araip.2V20F, Araip.QE28C, Araip.W4E4J, Araip.M5J6B, Araip.53URR, Araip.QY9DL, Araip.E92AK, Araip.22V5U, Araip.2Q2JE, Araip.0WG3G, Araip.CIT63, Araip.PIN8N, Araip.JG6CB, Araip.VE4L8, Araip.G6VTA, Araip.PYL12, Araip.A1LLW, Araip.KU8TR, Araip.N0CLB,
Araip.TH5HB, Araip.RZ2KY, Araip.1BN37, Araip.H1ZVY, Araip.564H9, Araip.3U4DB, Araip.781N3, Araip.4S7ZN, Araip.AHX9S, Araip.C94SG, Araip.SX1UB, Araip.I473K, Araip.5SE4S, Araip.UA35F, Araip.Z6IWP, Araip.605EG, Araip.K56L2, Araip.PHQ92, Araip.PE2UV, Araip.K4H91, Araip.10V11, Araip.I20BV, Araip.YB20N, Araip.KI3IL, Araip.Q2TP3,
Araip.YTQ3Q, Araip.19QZ0, Araip.0U3NX, Araip.CGN6D, Araip.60QII, Araip.EP8KE, Araip.IK8G1, Araip.T2HWD, Araip.A6ZE9, Araip.Q2L3C, Araip.PB0MX, Araip.Z5C07, Araip.B05YD, Araip.SU3BJ, Araip.29N08, Araip.UXU3M, Araip.15FUW, Araip.U9P84, Araip.MR32E, Araip.YX3SF, Araip.X2618, Araip.M8GI8, Araip.WX4S2, Araip.PU2X3, Araip.VY42Y,
Araip.D1704, Araip.4K0TJ, Araip.3M2P9, Araip.4N35P, Araip.Y9M3Z, Araip.0J6DC, Araip.DYC48, Araip.L1GQW, Araip.E5WA8, Araip.LMJ3R, Araip.N3NWL, Araip.N6ASA, Araip.EJZ0Z, Araip.D1Z55, Araip.JH2G7, Araip.HDD5U, Araip.C7I73, Araip.QZP1C, Araip.YNV3J, Araip.SX347, Araip.04X9B, Araip.LAD88, Araip.U6YVL, Araip.5P69C, Araip.GVP4D,
Araip.N7H8Y, Araip.AEF9E, Araip.HPX5B, Araip.QD757, Araip.QQ5Y5, Araip.N19AG, Araip.GVS5J, Araip.L0WI1, Araip.L4YLM, Araip.FRS9U, Araip.ILD3G, Araip.YTI05, Araip.HA9JG, Araip.6M62W, Araip.9625S, Araip.NT7WE, Araip.FB6WT, Araip.L8W42, Araip.PU78I, Araip.7Z81W, Araip.T0DQ5, Araip.KZA1A, Araip.01B8K, Araip.WCG4F, Araip.ZSM85,
Araip.CS9FZ, Araip.FQ1N0, Araip.VFT2D, Araip.2R38I, Araip.ASC5T, Araip.7L22L, Araip.X1QQ9, Araip.3D3W2, Araip.G2LRB, Araip.IP2TA, Araip.9N505, Araip.3T3XA, Araip.I5L0K, Araip.Q3LWI, Araip.TDK1X, Araip.9AQ67, Araip.CC4RZ, Araip.EW6WZ, Araip.94FAY, Araip.FH0QI, Araip.YVV3P, Araip.9Z2SX, Araip.HZ9KC, Araip.2L268, Araip.YK49R,
Araip.X9UAH, Araip.15K3T, Araip.NPK2D, Araip.X5SL4, Araip.GN0YG, Araip.MP2QY, Araip.TXW4U, Araip.76CRM, Araip.P8M4I, Araip.RG230, Araip.871GG, Araip.58WYB, Araip.3K7FW, Araip.30M1U, Araip.9W5MS, Araip.47SJF, Araip.IND4M, Araip.4U5N7, Araip.NQG7X, Araip.WRN93, Araip.V0Q01, Araip.QF82S, Araip.X1LN9, Araip.7K04X, Araip.74LFZ,
Araip.50RQX, Araip.UU8H9, Araip.JWP0N, Araip.LP063, Araip.N3MV4, Araip.FW2V5, Araip.XY5R4, Araip.U49F4, Araip.SJ3MF, Araip.S9YKB, Araip.XCT7U, Araip.K70JW, Araip.6L5YH, Araip.L6WV9, Araip.ZN2EW, Araip.I51KZ, Araip.RY1IC, Araip.CH5RM, Araip.WSG93, Araip.VJP4M, Araip.1Z5RF, Araip.1C4JI, Araip.W9LI3, Araip.Y03J3, Araip.Z5JN9,
Araip.DVM5C, Araip.QCU45, Araip.X7S59, Araip.JH4AN, Araip.TA8EI, Araip.QP301, Araip.AD6ID, Araip.N4ZGK, Araip.NI8V0
